Pathway: Vitamin B6 metabolism - Meiothermus ruber DSM 1279
KEGG pathway mrb00750
Organism: Meiothermus ruber DSM 1279 (Prokaryotes > Bacteria > Deinococcota > Meiothermus)
The steps and any description are KEGG's general ones. This genome's genes are matched to them by orthology.
Class: Metabolism > Metabolism of cofactors and vitamins

[Reactions]
- Pyridoxine phosphate => Pyridoxal phosphate. Pyridoxine phosphate + Oxygen <=> Hydrogen peroxide + Pyridoxal phosphate (R00278, EC 1.4.3.5). Catalysed by pyridoxamine 5'-phosphate oxidase: Mrub_2888.
- D-Ribose 5-phosphate + D-Glyceraldehyde 3-phosphate + L-Glutamine => Pyridoxal phosphate. D-Ribose 5-phosphate + D-Glyceraldehyde 3-phosphate + L-Glutamine <=> Pyridoxal phosphate + L-Glutamate + 3 H2O + Orthophosphate (R10089, EC 4.3.3.6). Catalysed by pyridoxal 5'-phosphate synthase pdxS subunit: Mrub_1545; pyridoxal 5'-phosphate synthase pdxT subunit: Mrub_1547.
- O-Phospho-4-hydroxy-L-threonine => 4-Hydroxy-L-threonine. O-Phospho-4-hydroxy-L-threonine + H2O <=> 4-Hydroxy-L-threonine + Orthophosphate (R05086, EC 4.2.3.1). Catalysed by threonine synthase: Mrub_2402.
- Pyridoxal => Pyridoxal phosphate. ATP + Pyridoxal <=> ADP + Pyridoxal phosphate (R00174, EC 2.7.1.35). Catalysed by pyridoxine kinase: Mrub_2507.
- Pyridoxine <=> Pyridoxal. Pyridoxine + Oxygen <=> Pyridoxal + Hydrogen peroxide (R01711, EC 1.4.3.5). Catalysed by pyridoxamine 5'-phosphate oxidase: Mrub_2888.
- Pyridoxine => Pyridoxine phosphate. ATP + Pyridoxine <=> ADP + Pyridoxine phosphate (R01909, EC 2.7.1.35). Catalysed by pyridoxine kinase: Mrub_2507.
- Pyridoxamine phosphate => Pyridoxal phosphate. Pyridoxamine phosphate + H2O + Oxygen <=> Pyridoxal phosphate + Ammonia + Hydrogen peroxide (R00277, EC 1.4.3.5). Catalysed by pyridoxamine 5'-phosphate oxidase: Mrub_2888.
- Pyridoxamine <=> Pyridoxal. Pyridoxamine + H2O + Oxygen <=> Pyridoxal + Ammonia + Hydrogen peroxide (R01710, EC 1.4.3.5). Catalysed by pyridoxamine 5'-phosphate oxidase: Mrub_2888.
- Pyridoxamine => Pyridoxamine phosphate. ATP + Pyridoxamine <=> ADP + Pyridoxamine phosphate (R02493, EC 2.7.1.35). Catalysed by pyridoxine kinase: Mrub_2507.

[Modules complete in this genome]
- Pyridoxal phosphate biosynthesis, R5P + glyceraldehyde-3P + glutamine => pyridoxal-P (M00916)
